Mycolic acid biosynthesis in Streptomyces harbinensis

Class: Lipid metabolism. Proteins placed by automatic annotation (unreviewed entries).

Member: enoyl-[acyl-carrier-protein] reductase (NADH) (EC 1.3.1.9). Genes: SAMN05444716_103717 (A0A1I6S5M4)
  a 2,3-saturated acyl-[ACP] + NAD(+) = a (2E)-enoyl-[ACP] + NADH + H(+) [RHEA:10240]
